Myo-inositol biosynthesis in Clupea harengus

Class: Polyol metabolism. Proteins placed by automatic annotation (unreviewed entries).

Sub-pathway: myo-inositol from D-glucose 6-phosphate
Step 1 of 2: inositol-3-phosphate synthase (EC 5.5.1.4). Genes: LOC105906983 (A0A6P3W683)
  D-glucose 6-phosphate = 1D-myo-inositol 3-phosphate [RHEA:10716]
Step 2 of 2: inositol-phosphate phosphatase (EC 3.1.3.25). Genes: LOC105900622 (A0A6P3VWW0), LOC105902692 (A0A6P8GYV5)
  a myo-inositol phosphate + H2O = myo-inositol + phosphate [RHEA:24056]
Step 2 of 2: inositol-phosphate phosphatase (EC 3.1.3.25); D-galactose 1-phosphate phosphatase (EC 3.1.3.94). Genes: LOC105902695 (A0A6P8GZC3)
  a myo-inositol phosphate + H2O = myo-inositol + phosphate [RHEA:24056]
  alpha-D-galactose 1-phosphate + H2O = D-galactose + phosphate [RHEA:29315]
  1D-myo-inositol 2-phosphate + H2O = myo-inositol + phosphate [RHEA:44152]
  alpha-D-glucose 1-phosphate + H2O = D-glucose + phosphate [RHEA:19933]
  adenosine 2'-phosphate + H2O = adenosine + phosphate [RHEA:37343]
  1D-myo-inositol 5-phosphate + H2O = myo-inositol + phosphate [RHEA:44156]
  1D-myo-inositol 6-phosphate + H2O = myo-inositol + phosphate [RHEA:44160]
  glycerol 2-phosphate + H2O = glycerol + phosphate [RHEA:13105]
  1D-myo-inositol 4-phosphate + H2O = myo-inositol + phosphate [RHEA:30735]
  1D-myo-inositol 3-phosphate + H2O = myo-inositol + phosphate [RHEA:30739]
  1D-myo-inositol 1-phosphate + H2O = myo-inositol + phosphate [RHEA:27670]
  D-glucose 6-phosphate + H2O = D-glucose + phosphate [RHEA:16689]
  scyllo-inositol 1-phosphate + H2O = scyllo-inositol + phosphate [RHEA:82131]
  beta-D-fructose 1-phosphate + H2O = D-fructose + phosphate [RHEA:35603]
Step 2 of 2: inositol-phosphate phosphatase (EC 3.1.3.25); D-galactose 1-phosphate phosphatase (EC 3.1.3.94). Genes: impa1 (A0A6P3VWX7)
  a myo-inositol phosphate + H2O = myo-inositol + phosphate [RHEA:24056]
  1D-myo-inositol 6-phosphate + H2O = myo-inositol + phosphate [RHEA:44160]
  1D-myo-inositol 3-phosphate + H2O = myo-inositol + phosphate [RHEA:30739]
  alpha-D-galactose 1-phosphate + H2O = D-galactose + phosphate [RHEA:29315]
  glycerol 2-phosphate + H2O = glycerol + phosphate [RHEA:13105]
  1D-myo-inositol 4-phosphate + H2O = myo-inositol + phosphate [RHEA:30735]
  alpha-D-glucose 1-phosphate + H2O = D-glucose + phosphate [RHEA:19933]
  1D-myo-inositol 5-phosphate + H2O = myo-inositol + phosphate [RHEA:44156]
  1D-myo-inositol 1-phosphate + H2O = myo-inositol + phosphate [RHEA:27670]
  adenosine 2'-phosphate + H2O = adenosine + phosphate [RHEA:37343]
  1D-myo-inositol 2-phosphate + H2O = myo-inositol + phosphate [RHEA:44152]
  scyllo-inositol 1-phosphate + H2O = scyllo-inositol + phosphate [RHEA:82131]
  D-glucose 6-phosphate + H2O = D-glucose + phosphate [RHEA:16689]
  beta-D-fructose 1-phosphate + H2O = D-fructose + phosphate [RHEA:35603]
